MapMan bin: Amino acid metabolism > biosynthesis > aspartate family > aspartate-derived amino acids > methionine > salvage pathway > methylthioadenosine nucleosidase (MTN)
Species: Oryza alta
Database: MapMan bin assignment (PLAZA 5.0)
Identifier: 4.1.2.2.6.4.1
Parent bin: Amino acid metabolism > biosynthesis > aspartate family > aspartate-derived amino acids > methionine > salvage pathway

Genes assigned to this bin (2):
- GWHGAZTO036627
- GWHGAZTO085526
